Taurine and hypotaurine metabolism - Marinilactibacillus sp. 15R
KEGG pathway marr00430
Organism: Marinilactibacillus sp. 15R (Prokaryotes > Bacteria > Bacilli > Marinilactibacillus)
The steps and any description are KEGG's general ones. This genome's genes are matched to them by orthology.
Class: Metabolism > Metabolism of other amino acids

Phosphate acetyltransferase-acetate kinase pathway, acetyl-CoA => acetate (module M00579, complete in this genome):
1) Acetyl-CoA <=> Acetyl phosphate. Acetyl-CoA + Orthophosphate <=> CoA + Acetyl phosphate (R00230, EC 2.3.1.8). Catalysed by phosphate acetyltransferase: BKP56_00945.
2) Acetyl phosphate <=> Acetate. ATP + Acetate <=> ADP + Acetyl phosphate (R00315, EC 2.7.2.1). Catalysed by acetate kinase: BKP56_07955.

Further reactions:
Taurine => 5-L-Glutamyl-taurine. (5-L-Glutamyl)-peptide + Taurine <=> Peptide + 5-L-Glutamyl-taurine (R01687, EC 2.3.2.2). Catalysed by gamma-glutamyltranspeptidase / glutathione hydrolase: BKP56_05995.

Modules complete in this genome:
Phosphate acetyltransferase-acetate kinase pathway, acetyl-CoA => acetate (M00579)
